A KEGG organism pathway
Organism: Vagococcus carniphilus (Prokaryotes > Bacteria > Bacilli > Vagococcus)
Projected from a reference pathway through KEGG orthologs, so not all of it need apply to this organism.

## Reactions
3,4-Dihydroxyphenylethyleneglycol <=> 3,4-Dihydroxymandelaldehyde. 3,4-Dihydroxyphenylethyleneglycol + NAD+ <=> 3,4-Dihydroxymandelaldehyde + NADH + H+ (R04880, EC 1.1.1.1). Catalysed by acetaldehyde dehydrogenase / alcohol dehydrogenase: adhE (H9L18_02390).

## Other genes on the map
tdc (H9L18_09730): tyrosine decarboxylase [K22330; EC 4.1.1.25]

## Compounds on the reference map, across all species
Pyruvate; Succinate; L-Tyrosine; Fumarate; Phenol; Acetoacetate; Succinate semialdehyde; 3,4-Dihydroxy-L-phenylalanine; Tyramine; Hydroquinone; Homogentisate; L-Noradrenaline; 2,5-Dihydroxybenzoate; 4-Hydroxyphenylacetate; L-Adrenaline; 4-Coumarate; Dopaquinone; 4-Maleylacetoacetate; 3,5-Diiodo-L-tyrosine; 4-Fumarylacetoacetate; 3,4-Dihydroxyphenylacetate; 3-(4-Hydroxyphenyl)pyruvate; Maleic acid; L-Dopachrome; Thyroxine; Rosmarinate; Maleylpyruvate; N-Methyltyramine; Triiodothyronine; 3-Fumarylpyruvate; 3-Iodo-L-tyrosine; 2-Oxohept-3-enedioate; 4-Chlorophenylacetate; Dopamine; 4-Hydroxyphenylacetaldehyde; (R)-3-(4-Hydroxyphenyl)lactate; 3,4-Dihydroxyphenylacetaldehyde; 3-(3,4-Dihydroxyphenyl)pyruvate; 5-Carboxy-2-oxohept-3-enedioate; 5,6-Dihydroxyindole-2-carboxylate; 5-Carboxymethyl-2-hydroxymuconate; 3-Amino-3-(4-hydroxyphenyl)propanoate; 2-Hydroxy-5-carboxymethylmuconate semialdehyde; 4-(L-Alanin-3-yl)-2-hydroxy-cis,cis-muconate 6-semialdehyde; 5-(L-Alanin-3-yl)-2-hydroxy-cis,cis-muconate 6-semialdehyde; 4-Hydroxyphenylacetyl-CoA; 2-Hydroxy-3-(4-hydroxyphenyl)propenoate; 3,4-Dihydroxyphenylethyleneglycol; 3,4-Dihydroxymandelaldehyde; 5,6-Dihydroxyindole; Indole-5,6-quinone; 3,4-Dihydroxymandelate; 3-Methoxy-4-hydroxyphenylacetaldehyde; Homovanillate; 3-Methoxy-4-hydroxyphenylglycolaldehyde; 3-Methoxy-4-hydroxymandelate; Gentisate aldehyde; 3-Methoxytyramine; L-Metanephrine; L-Normetanephrine; 3-Hydroxyphenylacetate; 3-Methoxy-4-hydroxyphenylethyleneglycol; 4-Hydroxyphenylacetylglutamic acid; p-Hydroxyphenylacetylglycine; 2-Hydroxyhepta-2,4-dienedioate; 2-Carboxy-2,3-dihydro-5,6-dihydroxyindole; 4-Hydroxyphenylethanol; Salidroside; Stizolobate; Stizolobinate; Hordenine; 2,4-Dihydroxyhept-2-enedioate; 3,4-Dihydroxyphenylpropanoate; Cysteinyldopa; Phaeomelanin; Eumelanin; 5,6-Indolequinone-2-carboxylic acid; (R)-3-(3,4-Dihydroxyphenyl)lactate; Atromentin

This pathway is Tyrosine metabolism - Vagococcus carniphilus.
KEGG pathway vcp00350
Class: Metabolism > Amino acid metabolism

## Related pathways
Citrate cycle (TCA cycle); Phenylalanine metabolism; Phenylalanine, tyrosine and tryptophan biosynthesis; Pyruvate metabolism; Butanoate metabolism
